Organism: Pseudomonas jinjuensis. Proteins placed by automatic annotation (unreviewed entries).

Sub-pathway: 7,8-dihydroneopterin triphosphate from GTP
Step 1 of 1: GTP cyclohydrolase I (EC 3.5.4.16). Genes: folE (SAMN05216193_101162, A0A1G9YSC9), folE2 (SAMN05216193_103186, A0A1H0BTG1), folE (SAMN05216193_108108, A0A1H0H755)
  GTP + H2O = 7,8-dihydroneopterin 3'-triphosphate + formate + H(+) [RHEA:17473]

Pathway: 7,8-dihydroneopterin triphosphate biosynthesis (cofactor biosynthesis) in Pseudomonas jinjuensis.
